Organism: Sphingomonas glacialis. Proteins placed by automatic annotation (unreviewed entries).

Sub-pathway: S-methyl-5-thio-alpha-D-ribose 1-phosphate from S-methyl-5'-thioadenosine (phosphorylase route)
Step 1 of 1: S-methyl-5'-thioadenosine phosphorylase (EC 2.4.2.28). Genes: mtnP (EAH76_17610, A0A502FJR9)
  S-methyl-5'-thioadenosine + phosphate = 5-(methylsulfanyl)-alpha-D-ribose 1-phosphate + adenine [RHEA:11852]

Sub-pathway: L-methionine from S-methyl-5-thio-alpha-D-ribose 1-phosphate
Step 1 of 6: S-methyl-5-thioribose-1-phosphate isomerase (EC 5.3.1.23). Genes: mtnA (EAH76_17570, A0A502FJZ2)
  5-(methylsulfanyl)-alpha-D-ribose 1-phosphate = 5-(methylsulfanyl)-D-ribulose 1-phosphate [RHEA:19989]
  5-deoxy-alpha-D-ribose 1-phosphate = 5-deoxy-D-ribulose 1-phosphate [RHEA:61296]
Step 2 of 6: methylthioribulose 1-phosphate dehydratase (EC 4.2.1.109). Genes: mtnB (EAH76_17555, A0A502FKJ4)
  5-(methylsulfanyl)-D-ribulose 1-phosphate = 5-methylsulfanyl-2,3-dioxopentyl phosphate + H2O [RHEA:15549]
Step 3 of 6: acireductone synthase (EC 3.1.3.77). Genes: mtnC (EAH76_17565, A0A502FJP1)
  5-methylsulfanyl-2,3-dioxopentyl phosphate + H2O = 1,2-dihydroxy-5-(methylsulfanyl)pent-1-en-3-one + phosphate [RHEA:21700]
Step 5 of 6: acireductone dioxygenase (Fe(2+)-requiring) (EC 1.13.11.54); acireductone dioxygenase (Ni(2+)-requiring) (EC 1.13.11.53). Genes: mtnD (EAH76_17560, A0A502FJK9)
  1,2-dihydroxy-5-(methylsulfanyl)pent-1-en-3-one + O2 = 4-methylsulfanyl-2-oxobutanoate + formate + 2 H(+) [RHEA:24504]
  1,2-dihydroxy-5-(methylsulfanyl)pent-1-en-3-one + O2 = 3-(methylsulfanyl)propanoate + CO + formate + 2 H(+) [RHEA:14161]

Pathway: L-methionine biosynthesis via salvage pathway (amino-acid biosynthesis) in Sphingomonas glacialis.
